Ubiquinone biosynthesis in Pseudothauera hydrothermalis GD-2

Genome GCF_003345255.1 (Betaproteobacteria); 8 of 9 orthologous groups present.

- UbiC, Chorismate lyase (COG3161; EC 4.1.3.40): DIE29_RS00670 (WP_102040566.1, 185 aa)
- UbiA, 4-hydroxybenzoate polyprenyltransferase (COG0382; EC 2.5.1.39): DIE29_RS00675 (WP_114648906.1, 288 aa)
- UbiD, 3-polyprenyl-4-hydroxybenzoate decarboxylase catalytic subunit (COG0043; EC 4.1.1.98): DIE29_RS00690 (WP_114648909.1, 496 aa)
- UbiX, 3-polyprenyl-4-hydroxybenzoate decarboxylase partner subunit (COG0163; EC 2.5.1.129): DIE29_RS13420 (WP_102042806.1, 209 aa)
- UbiH, 2-polyprenyl-6-methoxyphenol hydroxylase (COG0654; EC 1.14.13.240): DIE29_RS02840 (WP_102040917.1, 390 aa), DIE29_RS11805 (WP_102042544.1, 381 aa), DIE29_RS13995 (WP_102042914.1, 555 aa)
- AarF, Probable protein kinase of UbiI (COG0661): DIE29_RS01345 (WP_114648987.1, 509 aa)
- UbiG, 2-polyprenyl-6-hydroxyphenol methylase (COG2227; EC 2.1.1.222): DIE29_RS04695 (WP_114650264.1, 233 aa), DIE29_RS05150 (WP_114649402.1, 1139 aa), DIE29_RS08490 (WP_114649665.1, 181 aa)
- COQ7, Demethoxyubiquinone hydroxylase (COG2941; EC 1.14.99.60): DIE29_RS04475 (WP_114649331.1, 206 aa)
Not found in this genome: COQ4 (COG5031)
